AGORA2 Pseudomonas fluorescens F113: Ascorbate and aldarate metabolism
Organism: Pseudomonas fluorescens F113
8 reactions and 6 genes.
Reactions are grouped by the subsystem they have in other AGORA2 strains.

1. L-Arabinono-1,4-lactone lactonohydrolase, EC 3.1.1.15
   L-Arabinono-1,4-lactone + H2O ⇌ L-Arabinonate + H+  (cytoplasm)
   Genes: PSF113_RS51410

2. L-Arabinonate hydro-lyase, EC 4.2.1.25
   L-Arabinonate ⇌ 2-Dehydro-3-deoxy-L-pentonate + H2O  (cytoplasm)
   Genes: PSF113_RS48905

3. galactarate dehydratase, EC 4.2.1.42
   D-Galactarate → 5-Dehydro-4-deoxy-D-glucarate + H2O  (cytoplasm)
   Genes: PSF113_RS34945

4. 5-Dehydro-4-deoxy-D-glucarate hydro-lyase (decarboxylating), irreversible
   5-Dehydro-4-deoxy-D-glucarate + H+ → 2,5-Dioxopentanoate + CO2 + H2O  (cytoplasm)
   Genes: PSF113_RS34930

5. 5-dehydro-4-deoxyglucarate aldolase, EC 4.1.2.20
   5-Dehydro-4-deoxy-D-glucarate → 2-Hydroxy-3-oxopropanoate + Pyruvate  (cytoplasm)
   Genes: PSF113_RS44620

6. 2-dehydro-3-deoxyglucarate aldolase (EC 4.1.2.20)
   2-Hydroxy-3-oxopropanoate + Pyruvate ⇌ 2-Dehydro-3-deoxy-D-glucarate  (cytoplasm)
   Genes: PSF113_RS44620

7. glucarate dehydratase, EC 4.2.1.40
   D-glucarate(2-) → 5-Dehydro-4-deoxy-D-glucarate + H2O  (cytoplasm)
   Genes: PSF113_RS46605

8. D-glucarate hydro-lyase, EC 4.2.1.40
   D-glucarate(2-) → 2-Dehydro-3-deoxy-D-glucarate + H2O  (cytoplasm)
   Genes: PSF113_RS46605

Genes: PSF113_RS44620, PSF113_RS51410, PSF113_RS48905, PSF113_RS34930, PSF113_RS34945, PSF113_RS46605